One subsystem of ecModel (Yeast-Species-GEMs, ec_Dekkera_bruxellensis_GEM), a genome-scale metabolic model of Brettanomyces bruxellensis: 726 reactions and 32 genes (part 2 of 7).

- oleoyl-CoA [lipid particle] + 1-acyl-sn-glycerol 3-phosphate (18:1) [lipid particle] + 0.0037037 prot_A0A3F2Y2U2 [cytoplasm] → CoA [lipid particle] + phosphatidate (1-18:1, 2-18:1) [lipid particle]. 1-acyl-sn-glycerol-3-phosphate acyltransferase (1-18:1, 2-18:1), lipid particle (No1), encoded by A0A3F2Y2U2_DEKBR.
- dihydroxyacetone phosphate + palmitoyl-CoA → CoA + acylglycerone phosphate (16:0) in the lipid particle. dihydroxyacetone phosphate acyltransferase (16:0), lipid particle (EC 2.3.1.15, 2.3.1.42), encoded by A0A3F2XYC1_DEKBR or A0A3F2Y4Q2_DEKBR.
- H+ + acylglycerone phosphate (16:0) + NADPH → 1-acyl-sn-glycerol 3-phosphate (16:0) + NADP(+) in the lipid particle. acyl dhap reductase (16:0), lipid particle (EC 1.1.1.101), encoded by A0A3F2Y4A0_DEKBR.
- dihydroxyacetone phosphate + palmitoleoyl-CoA(4-) → CoA + acylglycerone phosphate (16:1) in the lipid particle. dihydroxyacetone phosphate acyltransferase (16:1), lipid particle (EC 2.3.1.15, 2.3.1.42), encoded by A0A3F2XYC1_DEKBR or A0A3F2Y4Q2_DEKBR.
- H+ + acylglycerone phosphate (16:1) + NADPH → 1-acyl-sn-glycerol 3-phosphate (16:1) + NADP(+) in the lipid particle. acyl dhap reductase (16:1), lipid particle (EC 1.1.1.101), encoded by A0A3F2Y4A0_DEKBR.
- dihydroxyacetone phosphate + stearoyl-CoA → CoA + acylglycerone phosphate (18:0) in the lipid particle. dihydroxyacetone phosphate acyltransferase (18:0), lipid particle (EC 2.3.1.15, 2.3.1.42), encoded by A0A3F2XYC1_DEKBR or A0A3F2Y4Q2_DEKBR.
- H+ + acylglycerone phosphate (18:0) + NADPH → 1-acyl-sn-glycerol 3-phosphate (18:0) + NADP(+) in the lipid particle. acyl dhap reductase (18:0), lipid particle (EC 1.1.1.101), encoded by A0A3F2Y4A0_DEKBR.
- dihydroxyacetone phosphate + oleoyl-CoA → CoA + acylglycerone phosphate (18:1) in the lipid particle. dihydroxyacetone phosphate acyltransferase (18:1), lipid particle (EC 2.3.1.15, 2.3.1.42), encoded by A0A3F2XYC1_DEKBR or A0A3F2Y4Q2_DEKBR.
- H+ + acylglycerone phosphate (18:1) + NADPH → 1-acyl-sn-glycerol 3-phosphate (18:1) + NADP(+) in the lipid particle. acyl dhap reductase (18:1), lipid particle (EC 1.1.1.101), encoded by A0A3F2Y4A0_DEKBR.
- phosphatidylcholine (1-16:0, 2-16:1) + H2O → choline + H+ + phosphatidate (1-16:0, 2-16:1) in the cell envelope. PC phospholipase D (1-16:0, 2-16:1), cell envelope (EC 3.1.4.4), encoded by Dekkera_bruxellensis@Seq_5304.
- H2O + phosphatidylcholine (1-16:1, 2-16:1) → choline + H+ + phosphatidate (1-16:1, 2-16:1) in the cell envelope. PC phospholipase D (1-16:1, 2-16:1), cell envelope (EC 3.1.4.4), encoded by Dekkera_bruxellensis@Seq_5304.
- H2O + phosphatidylcholine (1-18:0, 2-16:1) → choline + H+ + phosphatidate (1-18:0, 2-16:1) in the cell envelope. PC phospholipase D (1-18:0, 2-16:1), cell envelope (EC 3.1.4.4), encoded by Dekkera_bruxellensis@Seq_5304.
- H2O + phosphatidylcholine (1-18:1, 2-16:1) → choline + H+ + phosphatidate (1-18:1, 2-16:1) in the cell envelope. PC phospholipase D (1-18:1, 2-16:1), cell envelope (EC 3.1.4.4), encoded by Dekkera_bruxellensis@Seq_5304.
- H2O + phosphatidylcholine (1-16:0, 2-18:1) → choline + H+ + phosphatidate (1-16:0, 2-18:1) in the cell envelope. PC phospholipase D (1-16:0, 2-18:1), cell envelope (EC 3.1.4.4), encoded by Dekkera_bruxellensis@Seq_5304.
- H2O + phosphatidylcholine (1-16:1, 2-18:1) → choline + H+ + phosphatidate (1-16:1, 2-18:1) in the cell envelope. PC phospholipase D (1-16:1, 2-18:1), cell envelope (EC 3.1.4.4), encoded by Dekkera_bruxellensis@Seq_5304.
- H2O + phosphatidylcholine (1-18:0, 2-18:1) → choline + H+ + phosphatidate (1-18:0, 2-18:1) in the cell envelope. PC phospholipase D (1-18:0, 2-18:1), cell envelope (EC 3.1.4.4), encoded by Dekkera_bruxellensis@Seq_5304.
- H2O + phosphatidylcholine (1-18:1, 2-18:1) → choline + H+ + phosphatidate (1-18:1, 2-18:1) in the cell envelope. PC phospholipase D (1-18:1, 2-18:1), cell envelope (EC 3.1.4.4), encoded by Dekkera_bruxellensis@Seq_5304.
- H2O + 1,2-diacylglycerol 3-diphosphate (1-16:0, 2-16:1) → phosphatidate (1-16:0, 2-16:1) + phosphate + H+ in the vacuolar membrane. DGPP phosphatase (1-16:0, 2-16:1), vacuolar membrane (EC 3.1.3.4, 3.1.3.81), encoded by A0A3F2YA23_DEKBR.
- phosphatidate (1-16:0, 2-16:1) + H2O → phosphate + diglyceride (1-16:0, 2-16:1) in the vacuolar membrane. PA phosphatase (1-16:0, 2-16:1), vacuolar membrane (EC 3.1.3.4, 3.1.3.81), encoded by A0A3F2YA23_DEKBR.
- H2O + 1,2-diacylglycerol 3-diphosphate (1-16:1, 2-16:1) → phosphate + phosphatidate (1-16:1, 2-16:1) + H+ in the vacuolar membrane. DGPP phosphatase (1-16:1, 2-16:1), vacuolar membrane (EC 3.1.3.4, 3.1.3.81), encoded by A0A3F2YA23_DEKBR.
- H2O + phosphatidate (1-16:1, 2-16:1) → phosphate + diglyceride (1-16:1, 2-16:1) in the vacuolar membrane. PA phosphatase (1-16:1, 2-16:1), vacuolar membrane (EC 3.1.3.4, 3.1.3.81), encoded by A0A3F2YA23_DEKBR.
- H2O + 1,2-diacylglycerol 3-diphosphate (1-18:0, 2-16:1) → phosphate + phosphatidate (1-18:0, 2-16:1) + H+ in the vacuolar membrane. DGPP phosphatase (1-18:0, 2-16:1), vacuolar membrane (EC 3.1.3.4, 3.1.3.81), encoded by A0A3F2YA23_DEKBR.
- H2O + phosphatidate (1-18:0, 2-16:1) → phosphate + diglyceride (1-18:0, 2-16:1) in the vacuolar membrane. PA phosphatase (1-18:0, 2-16:1), vacuolar membrane (EC 3.1.3.4, 3.1.3.81), encoded by A0A3F2YA23_DEKBR.
- H2O + 1,2-diacylglycerol 3-diphosphate (1-18:1, 2-16:1) → phosphate + phosphatidate (1-18:1, 2-16:1) + H+ in the vacuolar membrane. DGPP phosphatase (1-18:1, 2-16:1), vacuolar membrane (EC 3.1.3.4, 3.1.3.81), encoded by A0A3F2YA23_DEKBR.
- H2O + phosphatidate (1-18:1, 2-16:1) → phosphate + diglyceride (1-18:1, 2-16:1) in the vacuolar membrane. PA phosphatase (1-18:1, 2-16:1), vacuolar membrane (EC 3.1.3.4, 3.1.3.81), encoded by A0A3F2YA23_DEKBR.
- H2O + 1,2-diacylglycerol 3-diphosphate (1-16:0, 2-18:1) → phosphate + phosphatidate (1-16:0, 2-18:1) + H+ in the vacuolar membrane. DGPP phosphatase (1-16:0, 2-18:1), vacuolar membrane (EC 3.1.3.4, 3.1.3.81), encoded by A0A3F2YA23_DEKBR.
- H2O + phosphatidate (1-16:0, 2-18:1) → phosphate + diglyceride (1-16:0, 2-18:1) in the vacuolar membrane. PA phosphatase (1-16:0, 2-18:1), vacuolar membrane (EC 3.1.3.4, 3.1.3.81), encoded by A0A3F2YA23_DEKBR.
- H2O + 1,2-diacylglycerol 3-diphosphate (1-16:1, 2-18:1) → phosphate + phosphatidate (1-16:1, 2-18:1) + H+ in the vacuolar membrane. DGPP phosphatase (1-16:1, 2-18:1), vacuolar membrane (EC 3.1.3.4, 3.1.3.81), encoded by A0A3F2YA23_DEKBR.
- H2O + phosphatidate (1-16:1, 2-18:1) → phosphate + diglyceride (1-16:1, 2-18:1) in the vacuolar membrane. PA phosphatase (1-16:1, 2-18:1), vacuolar membrane (EC 3.1.3.4, 3.1.3.81), encoded by A0A3F2YA23_DEKBR.
- H2O + 1,2-diacylglycerol 3-diphosphate (1-18:0, 2-18:1) → phosphate + phosphatidate (1-18:0, 2-18:1) + H+ in the vacuolar membrane. DGPP phosphatase (1-18:0, 2-18:1), vacuolar membrane (EC 3.1.3.4, 3.1.3.81), encoded by A0A3F2YA23_DEKBR.
- H2O + phosphatidate (1-18:0, 2-18:1) → phosphate + diglyceride (1-18:0, 2-18:1) in the vacuolar membrane. PA phosphatase (1-18:0, 2-18:1), vacuolar membrane (EC 3.1.3.4, 3.1.3.81), encoded by A0A3F2YA23_DEKBR.
- H2O + 1,2-diacylglycerol 3-diphosphate (1-18:1, 2-18:1) → phosphate + phosphatidate (1-18:1, 2-18:1) + H+ in the vacuolar membrane. DGPP phosphatase (1-18:1, 2-18:1), vacuolar membrane (EC 3.1.3.4, 3.1.3.81), encoded by A0A3F2YA23_DEKBR.
- H2O + phosphatidate (1-18:1, 2-18:1) → phosphate + diglyceride (1-18:1, 2-18:1) in the vacuolar membrane. PA phosphatase (1-18:1, 2-18:1), vacuolar membrane (EC 3.1.3.4, 3.1.3.81), encoded by A0A3F2YA23_DEKBR.
- H2O + 1-acyl-sn-glycerol 3-phosphate (16:0) → phosphate + 1-monoglyceride (16:0) in the vacuolar membrane. lysoPA phosphatase (16:0), vacuolar membrane (EC 3.1.3.4, 3.1.3.81), encoded by A0A3F2YA23_DEKBR.
- H2O + 1-acyl-sn-glycerol 3-phosphate (16:1) → phosphate + 1-monoglyceride (16:1) in the vacuolar membrane. lysoPA phosphatase (16:1), vacuolar membrane (EC 3.1.3.4, 3.1.3.81), encoded by A0A3F2YA23_DEKBR.
- H2O + 1-acyl-sn-glycerol 3-phosphate (18:0) → phosphate + 1-monoglyceride (18:0) in the vacuolar membrane. lysoPA phosphatase (18:0), vacuolar membrane (EC 3.1.3.4, 3.1.3.81), encoded by A0A3F2YA23_DEKBR.
- H2O + 1-acyl-sn-glycerol 3-phosphate (18:1) → phosphate + 1-monoglyceride (18:1) in the vacuolar membrane. lysoPA phosphatase (18:1), vacuolar membrane (EC 3.1.3.4, 3.1.3.81), encoded by A0A3F2YA23_DEKBR.
- triglyceride (1-16:0, 2-16:1, 3-16:0) + H2O → H+ + palmitate + diglyceride (1-16:0, 2-16:1) in the lipid particle. TAG lipase (1-16:0, 2-16:1, 3-16:0), lipid particle (EC 3.1.1.-, 3.1.1.3), encoded by A0A3F2Y7W8_DEKBR or A0A3F2Y911_DEKBR.
- triglyceride (1-16:0, 2-16:1, 3-16:1) + H2O → H+ + palmitoleate + diglyceride (1-16:0, 2-16:1) in the lipid particle. TAG lipase (1-16:0, 2-16:1, 3-16:1), lipid particle (EC 3.1.1.-, 3.1.1.3), encoded by A0A3F2Y7W8_DEKBR or A0A3F2Y911_DEKBR.
- triglyceride (1-16:0, 2-16:1, 3-18:0) + H2O → H+ + stearate + diglyceride (1-16:0, 2-16:1) in the lipid particle. TAG lipase (1-16:0, 2-16:1, 3-18:0), lipid particle (EC 3.1.1.-, 3.1.1.3), encoded by A0A3F2Y7W8_DEKBR or A0A3F2Y911_DEKBR.
- triglyceride (1-16:0, 2-16:1, 3-18:1) + H2O → H+ + oleate + diglyceride (1-16:0, 2-16:1) in the lipid particle. TAG lipase (1-16:0, 2-16:1, 3-18:1), lipid particle (EC 3.1.1.-, 3.1.1.3), encoded by A0A3F2Y7W8_DEKBR or A0A3F2Y911_DEKBR.
- triglyceride (1-16:1, 2-16:1, 3-16:0) + H2O → H+ + palmitate + diglyceride (1-16:1, 2-16:1) in the lipid particle. TAG lipase (1-16:1, 2-16:1, 3-16:0), lipid particle (EC 3.1.1.-, 3.1.1.3), encoded by A0A3F2Y7W8_DEKBR or A0A3F2Y911_DEKBR.
- triglyceride (1-16:1, 2-16:1, 3-16:1) + H2O → H+ + palmitoleate + diglyceride (1-16:1, 2-16:1) in the lipid particle. TAG lipase (1-16:1, 2-16:1, 3-16:1), lipid particle (EC 3.1.1.-, 3.1.1.3), encoded by A0A3F2Y7W8_DEKBR or A0A3F2Y911_DEKBR.
- triglyceride (1-16:1, 2-16:1, 3-18:0) + H2O → H+ + stearate + diglyceride (1-16:1, 2-16:1) in the lipid particle. TAG lipase (1-16:1, 2-16:1, 3-18:0), lipid particle (EC 3.1.1.-, 3.1.1.3), encoded by A0A3F2Y7W8_DEKBR or A0A3F2Y911_DEKBR.
- triglyceride (1-16:1, 2-16:1, 3-18:1) + H2O → H+ + oleate + diglyceride (1-16:1, 2-16:1) in the lipid particle. TAG lipase (1-16:1, 2-16:1, 3-18:1), lipid particle (EC 3.1.1.-, 3.1.1.3), encoded by A0A3F2Y7W8_DEKBR or A0A3F2Y911_DEKBR.
- triglyceride (1-18:0, 2-16:1, 3-16:0) + H2O → H+ + palmitate + diglyceride (1-18:0, 2-16:1) in the lipid particle. TAG lipase (1-18:0, 2-16:1, 3-16:0), lipid particle (EC 3.1.1.-, 3.1.1.3), encoded by A0A3F2Y7W8_DEKBR or A0A3F2Y911_DEKBR.
- triglyceride (1-18:0, 2-16:1, 3-16:1) + H2O → H+ + palmitoleate + diglyceride (1-18:0, 2-16:1) in the lipid particle. TAG lipase (1-18:0, 2-16:1, 3-16:1), lipid particle (EC 3.1.1.-, 3.1.1.3), encoded by A0A3F2Y7W8_DEKBR or A0A3F2Y911_DEKBR.
- triglyceride (1-18:0, 2-16:1, 3-18:0) + H2O → H+ + stearate + diglyceride (1-18:0, 2-16:1) in the lipid particle. TAG lipase (1-18:0, 2-16:1, 3-18:0), lipid particle (EC 3.1.1.-, 3.1.1.3), encoded by A0A3F2Y7W8_DEKBR or A0A3F2Y911_DEKBR.
- triglyceride (1-18:0, 2-16:1, 3-18:1) + H2O → H+ + oleate + diglyceride (1-18:0, 2-16:1) in the lipid particle. TAG lipase (1-18:0, 2-16:1, 3-18:1), lipid particle (EC 3.1.1.-, 3.1.1.3), encoded by A0A3F2Y7W8_DEKBR or A0A3F2Y911_DEKBR.
- triglyceride (1-18:1, 2-16:1, 3-16:0) + H2O → H+ + palmitate + diglyceride (1-18:1, 2-16:1) in the lipid particle. TAG lipase (1-18:1, 2-16:1, 3-16:0), lipid particle (EC 3.1.1.-, 3.1.1.3), encoded by A0A3F2Y7W8_DEKBR or A0A3F2Y911_DEKBR.
- triglyceride (1-18:1, 2-16:1, 3-16:1) + H2O → H+ + palmitoleate + diglyceride (1-18:1, 2-16:1) in the lipid particle. TAG lipase (1-18:1, 2-16:1, 3-16:1), lipid particle (EC 3.1.1.-, 3.1.1.3), encoded by A0A3F2Y7W8_DEKBR or A0A3F2Y911_DEKBR.
- triglyceride (1-18:1, 2-16:1, 3-18:0) + H2O → H+ + stearate + diglyceride (1-18:1, 2-16:1) in the lipid particle. TAG lipase (1-18:1, 2-16:1, 3-18:0), lipid particle (EC 3.1.1.-, 3.1.1.3), encoded by A0A3F2Y7W8_DEKBR or A0A3F2Y911_DEKBR.
- triglyceride (1-18:1, 2-16:1, 3-18:1) + H2O → H+ + oleate + diglyceride (1-18:1, 2-16:1) in the lipid particle. TAG lipase (1-18:1, 2-16:1, 3-18:1), lipid particle (EC 3.1.1.-, 3.1.1.3), encoded by A0A3F2Y7W8_DEKBR or A0A3F2Y911_DEKBR.
- triglyceride (1-16:0, 2-18:1, 3-16:0) + H2O → H+ + palmitate + diglyceride (1-16:0, 2-18:1) in the lipid particle. TAG lipase (1-16:0, 2-18:1, 3-16:0), lipid particle (EC 3.1.1.-, 3.1.1.3), encoded by A0A3F2Y7W8_DEKBR or A0A3F2Y911_DEKBR.
- triglyceride (1-16:0, 2-18:1, 3-16:1) + H2O → H+ + palmitoleate + diglyceride (1-16:0, 2-18:1) in the lipid particle. TAG lipase (1-16:0, 2-18:1, 3-16:1), lipid particle (EC 3.1.1.-, 3.1.1.3), encoded by A0A3F2Y7W8_DEKBR or A0A3F2Y911_DEKBR.
- triglyceride (1-16:0, 2-18:1, 3-18:0) + H2O → H+ + stearate + diglyceride (1-16:0, 2-18:1) in the lipid particle. TAG lipase (1-16:0, 2-18:1, 3-18:0), lipid particle (EC 3.1.1.-, 3.1.1.3), encoded by A0A3F2Y7W8_DEKBR or A0A3F2Y911_DEKBR.
- triglyceride (1-16:0, 2-18:1, 3-18:1) + H2O → H+ + oleate + diglyceride (1-16:0, 2-18:1) in the lipid particle. TAG lipase (1-16:0, 2-18:1, 3-18:1), lipid particle (EC 3.1.1.-, 3.1.1.3), encoded by A0A3F2Y7W8_DEKBR or A0A3F2Y911_DEKBR.
- triglyceride (1-16:1, 2-18:1, 3-16:0) + H2O → H+ + palmitate + diglyceride (1-16:1, 2-18:1) in the lipid particle. TAG lipase (1-16:1, 2-18:1, 3-16:0), lipid particle (EC 3.1.1.-, 3.1.1.3), encoded by A0A3F2Y7W8_DEKBR or A0A3F2Y911_DEKBR.
- triglyceride (1-16:1, 2-18:1, 3-16:1) + H2O → H+ + palmitoleate + diglyceride (1-16:1, 2-18:1) in the lipid particle. TAG lipase (1-16:1, 2-18:1, 3-16:1), lipid particle (EC 3.1.1.-, 3.1.1.3), encoded by A0A3F2Y7W8_DEKBR or A0A3F2Y911_DEKBR.
- triglyceride (1-16:1, 2-18:1, 3-18:0) + H2O → H+ + stearate + diglyceride (1-16:1, 2-18:1) in the lipid particle. TAG lipase (1-16:1, 2-18:1, 3-18:0), lipid particle (EC 3.1.1.-, 3.1.1.3), encoded by A0A3F2Y7W8_DEKBR or A0A3F2Y911_DEKBR.
- triglyceride (1-16:1, 2-18:1, 3-18:1) + H2O → H+ + oleate + diglyceride (1-16:1, 2-18:1) in the lipid particle. TAG lipase (1-16:1, 2-18:1, 3-18:1), lipid particle (EC 3.1.1.-, 3.1.1.3), encoded by A0A3F2Y7W8_DEKBR or A0A3F2Y911_DEKBR.
- triglyceride (1-18:0, 2-18:1, 3-16:0) + H2O → H+ + palmitate + diglyceride (1-18:0, 2-18:1) in the lipid particle. TAG lipase (1-18:0, 2-18:1, 3-16:0), lipid particle (EC 3.1.1.-, 3.1.1.3), encoded by A0A3F2Y7W8_DEKBR or A0A3F2Y911_DEKBR.
- triglyceride (1-18:0, 2-18:1, 3-16:1) + H2O → H+ + palmitoleate + diglyceride (1-18:0, 2-18:1) in the lipid particle. TAG lipase (1-18:0, 2-18:1, 3-16:1), lipid particle (EC 3.1.1.-, 3.1.1.3), encoded by A0A3F2Y7W8_DEKBR or A0A3F2Y911_DEKBR.
- triglyceride (1-18:0, 2-18:1, 3-18:0) + H2O → H+ + stearate + diglyceride (1-18:0, 2-18:1) in the lipid particle. TAG lipase (1-18:0, 2-18:1, 3-18:0), lipid particle (EC 3.1.1.-, 3.1.1.3), encoded by A0A3F2Y7W8_DEKBR or A0A3F2Y911_DEKBR.
- triglyceride (1-18:0, 2-18:1, 3-18:1) + H2O → H+ + oleate + diglyceride (1-18:0, 2-18:1) in the lipid particle. TAG lipase (1-18:0, 2-18:1, 3-18:1), lipid particle (EC 3.1.1.-, 3.1.1.3), encoded by A0A3F2Y7W8_DEKBR or A0A3F2Y911_DEKBR.
- triglyceride (1-18:1, 2-18:1, 3-16:0) + H2O → H+ + palmitate + diglyceride (1-18:1, 2-18:1) in the lipid particle. TAG lipase (1-18:1, 2-18:1, 3-16:0), lipid particle (EC 3.1.1.-, 3.1.1.3), encoded by A0A3F2Y7W8_DEKBR or A0A3F2Y911_DEKBR.
- triglyceride (1-18:1, 2-18:1, 3-16:1) + H2O → H+ + palmitoleate + diglyceride (1-18:1, 2-18:1) in the lipid particle. TAG lipase (1-18:1, 2-18:1, 3-16:1), lipid particle (EC 3.1.1.-, 3.1.1.3), encoded by A0A3F2Y7W8_DEKBR or A0A3F2Y911_DEKBR.
- triglyceride (1-18:1, 2-18:1, 3-18:0) + H2O → H+ + stearate + diglyceride (1-18:1, 2-18:1) in the lipid particle. TAG lipase (1-18:1, 2-18:1, 3-18:0), lipid particle (EC 3.1.1.-, 3.1.1.3), encoded by A0A3F2Y7W8_DEKBR or A0A3F2Y911_DEKBR.
- triglyceride (1-18:1, 2-18:1, 3-18:1) + H2O → H+ + oleate + diglyceride (1-18:1, 2-18:1) in the lipid particle. TAG lipase (1-18:1, 2-18:1, 3-18:1), lipid particle (EC 3.1.1.-, 3.1.1.3), encoded by A0A3F2Y7W8_DEKBR or A0A3F2Y911_DEKBR.
- dihydroxyacetone phosphate + H+ + NADH + 7.1225e-07 prot_A0A3F2Y141 → glycerol 3-phosphate + NAD in the cytoplasm. glycerol-3-phosphate dehydrogenase (NAD) (No1), encoded by A0A3F2Y141_DEKBR.
- CDP-diacylglycerol (1-16:0, 2-16:1) [endoplasmic reticulum membrane] + L-serine [endoplasmic reticulum membrane] + 8.547e-07 prot_A0A3F2Y3X3 [cytoplasm] → H+ [endoplasmic reticulum membrane] + CMP [endoplasmic reticulum membrane] + phosphatidyl-L-serine (1-16:0, 2-16:1) [endoplasmic reticulum membrane]. PS synthase (1-16:0, 2-16:1), ER membrane (No1), encoded by A0A3F2Y3X3_DEKBR.
- CDP-diacylglycerol (1-16:1, 2-16:1) [endoplasmic reticulum membrane] + L-serine [endoplasmic reticulum membrane] + 8.547e-07 prot_A0A3F2Y3X3 [cytoplasm] → H+ [endoplasmic reticulum membrane] + CMP [endoplasmic reticulum membrane] + phosphatidyl-L-serine (1-16:1, 2-16:1) [endoplasmic reticulum membrane]. PS synthase (1-16:1, 2-16:1), ER membrane (No1), encoded by A0A3F2Y3X3_DEKBR.
- CDP-diacylglycerol (1-18:0, 2-16:1) [endoplasmic reticulum membrane] + L-serine [endoplasmic reticulum membrane] + 8.547e-07 prot_A0A3F2Y3X3 [cytoplasm] → H+ [endoplasmic reticulum membrane] + CMP [endoplasmic reticulum membrane] + phosphatidyl-L-serine (1-18:0, 2-16:1) [endoplasmic reticulum membrane]. PS synthase (1-18:0, 2-16:1), ER membrane (No1), encoded by A0A3F2Y3X3_DEKBR.
- CDP-diacylglycerol (1-18:1, 2-16:1) [endoplasmic reticulum membrane] + L-serine [endoplasmic reticulum membrane] + 8.547e-07 prot_A0A3F2Y3X3 [cytoplasm] → H+ [endoplasmic reticulum membrane] + CMP [endoplasmic reticulum membrane] + phosphatidyl-L-serine (1-18:1, 2-16:1) [endoplasmic reticulum membrane]. PS synthase (1-18:1, 2-16:1), ER membrane (No1), encoded by A0A3F2Y3X3_DEKBR.
- CDP-diacylglycerol (1-16:0, 2-18:1) [endoplasmic reticulum membrane] + L-serine [endoplasmic reticulum membrane] + 8.547e-07 prot_A0A3F2Y3X3 [cytoplasm] → H+ [endoplasmic reticulum membrane] + CMP [endoplasmic reticulum membrane] + phosphatidyl-L-serine (1-16:0, 2-18:1) [endoplasmic reticulum membrane]. PS synthase (1-16:0, 2-18:1), ER membrane (No1), encoded by A0A3F2Y3X3_DEKBR.
- CDP-diacylglycerol (1-16:1, 2-18:1) [endoplasmic reticulum membrane] + L-serine [endoplasmic reticulum membrane] + 8.547e-07 prot_A0A3F2Y3X3 [cytoplasm] → H+ [endoplasmic reticulum membrane] + CMP [endoplasmic reticulum membrane] + phosphatidyl-L-serine (1-16:1, 2-18:1) [endoplasmic reticulum membrane]. PS synthase (1-16:1, 2-18:1), ER membrane (No1), encoded by A0A3F2Y3X3_DEKBR.
- CDP-diacylglycerol (1-18:0, 2-18:1) [endoplasmic reticulum membrane] + L-serine [endoplasmic reticulum membrane] + 8.547e-07 prot_A0A3F2Y3X3 [cytoplasm] → H+ [endoplasmic reticulum membrane] + CMP [endoplasmic reticulum membrane] + phosphatidyl-L-serine (1-18:0, 2-18:1) [endoplasmic reticulum membrane]. PS synthase (1-18:0, 2-18:1), ER membrane (No1), encoded by A0A3F2Y3X3_DEKBR.
- CDP-diacylglycerol (1-18:1, 2-18:1) [endoplasmic reticulum membrane] + L-serine [endoplasmic reticulum membrane] + 8.547e-07 prot_A0A3F2Y3X3 [cytoplasm] → H+ [endoplasmic reticulum membrane] + CMP [endoplasmic reticulum membrane] + phosphatidyl-L-serine (1-18:1, 2-18:1) [endoplasmic reticulum membrane]. PS synthase (1-18:1, 2-18:1), ER membrane (No1), encoded by A0A3F2Y3X3_DEKBR.
- CDP-diacylglycerol (1-16:0, 2-16:1) [endoplasmic reticulum membrane] + myo-inositol [endoplasmic reticulum membrane] + 1.9841e-05 prot_A0A3F2Y5D6 [cytoplasm] → H+ [endoplasmic reticulum membrane] + CMP [endoplasmic reticulum membrane] + 1-phosphatidyl-1D-myo-inositol (1-16:0, 2-16:1) [endoplasmic reticulum membrane]. PI synthase (1-16:0, 2-16:1), ER membrane (No1), encoded by A0A3F2Y5D6_DEKBR.
- CDP-diacylglycerol (1-16:1, 2-16:1) [endoplasmic reticulum membrane] + myo-inositol [endoplasmic reticulum membrane] + 1.9841e-05 prot_A0A3F2Y5D6 [cytoplasm] → H+ [endoplasmic reticulum membrane] + CMP [endoplasmic reticulum membrane] + 1-phosphatidyl-1D-myo-inositol (1-16:1, 2-16:1) [endoplasmic reticulum membrane]. PI synthase (1-16:1, 2-16:1), ER membrane (No1), encoded by A0A3F2Y5D6_DEKBR.
- CDP-diacylglycerol (1-18:0, 2-16:1) [endoplasmic reticulum membrane] + myo-inositol [endoplasmic reticulum membrane] + 1.9841e-05 prot_A0A3F2Y5D6 [cytoplasm] → H+ [endoplasmic reticulum membrane] + CMP [endoplasmic reticulum membrane] + 1-phosphatidyl-1D-myo-inositol (1-18:0, 2-16:1) [endoplasmic reticulum membrane]. PI synthase (1-18:0, 2-16:1), ER membrane (No1), encoded by A0A3F2Y5D6_DEKBR.
- CDP-diacylglycerol (1-18:1, 2-16:1) [endoplasmic reticulum membrane] + myo-inositol [endoplasmic reticulum membrane] + 1.9841e-05 prot_A0A3F2Y5D6 [cytoplasm] → H+ [endoplasmic reticulum membrane] + CMP [endoplasmic reticulum membrane] + 1-phosphatidyl-1D-myo-inositol (1-18:1, 2-16:1) [endoplasmic reticulum membrane]. PI synthase (1-18:1, 2-16:1), ER membrane (No1), encoded by A0A3F2Y5D6_DEKBR.
- CDP-diacylglycerol (1-16:0, 2-18:1) [endoplasmic reticulum membrane] + myo-inositol [endoplasmic reticulum membrane] + 1.9841e-05 prot_A0A3F2Y5D6 [cytoplasm] → H+ [endoplasmic reticulum membrane] + CMP [endoplasmic reticulum membrane] + 1-phosphatidyl-1D-myo-inositol (1-16:0, 2-18:1) [endoplasmic reticulum membrane]. PI synthase (1-16:0, 2-18:1), ER membrane (No1), encoded by A0A3F2Y5D6_DEKBR.
- CDP-diacylglycerol (1-16:1, 2-18:1) [endoplasmic reticulum membrane] + myo-inositol [endoplasmic reticulum membrane] + 1.9841e-05 prot_A0A3F2Y5D6 [cytoplasm] → H+ [endoplasmic reticulum membrane] + CMP [endoplasmic reticulum membrane] + 1-phosphatidyl-1D-myo-inositol (1-16:1, 2-18:1) [endoplasmic reticulum membrane]. PI synthase (1-16:1, 2-18:1), ER membrane (No1), encoded by A0A3F2Y5D6_DEKBR.
- CDP-diacylglycerol (1-18:0, 2-18:1) [endoplasmic reticulum membrane] + myo-inositol [endoplasmic reticulum membrane] + 1.9841e-05 prot_A0A3F2Y5D6 [cytoplasm] → H+ [endoplasmic reticulum membrane] + CMP [endoplasmic reticulum membrane] + 1-phosphatidyl-1D-myo-inositol (1-18:0, 2-18:1) [endoplasmic reticulum membrane]. PI synthase (1-18:0, 2-18:1), ER membrane (No1), encoded by A0A3F2Y5D6_DEKBR.
- CDP-diacylglycerol (1-18:1, 2-18:1) [endoplasmic reticulum membrane] + myo-inositol [endoplasmic reticulum membrane] + 1.9841e-05 prot_A0A3F2Y5D6 [cytoplasm] → H+ [endoplasmic reticulum membrane] + CMP [endoplasmic reticulum membrane] + 1-phosphatidyl-1D-myo-inositol (1-18:1, 2-18:1) [endoplasmic reticulum membrane]. PI synthase (1-18:1, 2-18:1), ER membrane (No1), encoded by A0A3F2Y5D6_DEKBR.
- H+ [mitochondrial membrane] + phosphatidyl-L-serine (1-16:0, 2-16:1) [mitochondrial membrane] + 7.5758e-07 prot_A0A3F2XXY5 [cytoplasm] → CO2 [mitochondrial membrane] + phosphatidylethanolamine (1-16:0, 2-16:1) [mitochondrial membrane]. PS decarboxylase (1-16:0, 2-16:1), mitochondrial membrane (No1), encoded by A0A3F2XXY5_DEKBR.
- H+ [mitochondrial membrane] + phosphatidyl-L-serine (1-16:1, 2-16:1) [mitochondrial membrane] + 7.5758e-07 prot_A0A3F2XXY5 [cytoplasm] → CO2 [mitochondrial membrane] + phosphatidylethanolamine (1-16:1, 2-16:1) [mitochondrial membrane]. PS decarboxylase (1-16:1, 2-16:1), mitochondrial membrane (No1), encoded by A0A3F2XXY5_DEKBR.
- H+ [mitochondrial membrane] + phosphatidyl-L-serine (1-18:0, 2-16:1) [mitochondrial membrane] + 7.5758e-07 prot_A0A3F2XXY5 [cytoplasm] → CO2 [mitochondrial membrane] + phosphatidylethanolamine (1-18:0, 2-16:1) [mitochondrial membrane]. PS decarboxylase (1-18:0, 2-16:1), mitochondrial membrane (No1), encoded by A0A3F2XXY5_DEKBR.
- H+ [mitochondrial membrane] + phosphatidyl-L-serine (1-18:1, 2-16:1) [mitochondrial membrane] + 7.5758e-07 prot_A0A3F2XXY5 [cytoplasm] → CO2 [mitochondrial membrane] + phosphatidylethanolamine (1-18:1, 2-16:1) [mitochondrial membrane]. PS decarboxylase (1-18:1, 2-16:1), mitochondrial membrane (No1), encoded by A0A3F2XXY5_DEKBR.
- H+ [mitochondrial membrane] + phosphatidyl-L-serine (1-16:0, 2-18:1) [mitochondrial membrane] + 7.5758e-07 prot_A0A3F2XXY5 [cytoplasm] → CO2 [mitochondrial membrane] + phosphatidylethanolamine (1-16:0, 2-18:1) [mitochondrial membrane]. PS decarboxylase (1-16:0, 2-18:1), mitochondrial membrane (No1), encoded by A0A3F2XXY5_DEKBR.
- H+ [mitochondrial membrane] + phosphatidyl-L-serine (1-16:1, 2-18:1) [mitochondrial membrane] + 7.5758e-07 prot_A0A3F2XXY5 [cytoplasm] → CO2 [mitochondrial membrane] + phosphatidylethanolamine (1-16:1, 2-18:1) [mitochondrial membrane]. PS decarboxylase (1-16:1, 2-18:1), mitochondrial membrane (No1), encoded by A0A3F2XXY5_DEKBR.
- H+ [mitochondrial membrane] + phosphatidyl-L-serine (1-18:0, 2-18:1) [mitochondrial membrane] + 7.5758e-07 prot_A0A3F2XXY5 [cytoplasm] → CO2 [mitochondrial membrane] + phosphatidylethanolamine (1-18:0, 2-18:1) [mitochondrial membrane]. PS decarboxylase (1-18:0, 2-18:1), mitochondrial membrane (No1), encoded by A0A3F2XXY5_DEKBR.
- H+ [mitochondrial membrane] + phosphatidyl-L-serine (1-18:1, 2-18:1) [mitochondrial membrane] + 7.5758e-07 prot_A0A3F2XXY5 [cytoplasm] → CO2 [mitochondrial membrane] + phosphatidylethanolamine (1-18:1, 2-18:1) [mitochondrial membrane]. PS decarboxylase (1-18:1, 2-18:1), mitochondrial membrane (No1), encoded by A0A3F2XXY5_DEKBR.
- phosphatidylcholine (1-16:0, 2-16:1) [cell envelope] + H2O [cell envelope] + 1.4065e-07 prot_A0A3F2Y7R2 [cytoplasm] → H+ [cell envelope] + 1-acylglycerophosphocholine (16:0) [cell envelope] + palmitoleate [cell envelope]. PC phospholipase B (1-16:0, 2-16:1), cell envelope (No1), encoded by A0A3F2Y7R2_DEKBR.
- H2O [cell envelope] + 1-acylglycerophosphocholine (16:0) [cell envelope] + 1.4065e-07 prot_A0A3F2Y7R2 [cytoplasm] → H+ [cell envelope] + sn-glycero-3-phosphocholine [cell envelope] + palmitate [cell envelope]. LPC phospholipase B (16:0), cell envelope (No1), encoded by A0A3F2Y7R2_DEKBR.
- H2O [cell envelope] + phosphatidylcholine (1-16:1, 2-16:1) [cell envelope] + 1.4065e-07 prot_A0A3F2Y7R2 [cytoplasm] → H+ [cell envelope] + palmitoleate [cell envelope] + 1-acylglycerophosphocholine (16:1) [cell envelope]. PC phospholipase B (1-16:1, 2-16:1), cell envelope (No1), encoded by A0A3F2Y7R2_DEKBR.
- H2O [cell envelope] + 1-acylglycerophosphocholine (16:1) [cell envelope] + 1.4065e-07 prot_A0A3F2Y7R2 [cytoplasm] → H+ [cell envelope] + sn-glycero-3-phosphocholine [cell envelope] + palmitoleate [cell envelope]. LPC phospholipase B (16:1), cell envelope (No1), encoded by A0A3F2Y7R2_DEKBR.
- H2O [cell envelope] + phosphatidylcholine (1-18:0, 2-16:1) [cell envelope] + 1.4065e-07 prot_A0A3F2Y7R2 [cytoplasm] → H+ [cell envelope] + palmitoleate [cell envelope] + 1-acylglycerophosphocholine (18:0) [cell envelope]. PC phospholipase B (1-18:0, 2-16:1), cell envelope (No1), encoded by A0A3F2Y7R2_DEKBR.
- H2O [cell envelope] + 1-acylglycerophosphocholine (18:0) [cell envelope] + 1.4065e-07 prot_A0A3F2Y7R2 [cytoplasm] → H+ [cell envelope] + sn-glycero-3-phosphocholine [cell envelope] + stearate [cell envelope]. LPC phospholipase B (18:0), cell envelope (No1), encoded by A0A3F2Y7R2_DEKBR.
- H2O [cell envelope] + phosphatidylcholine (1-18:1, 2-16:1) [cell envelope] + 1.4065e-07 prot_A0A3F2Y7R2 [cytoplasm] → H+ [cell envelope] + palmitoleate [cell envelope] + 1-acylglycerophosphocholine (18:1) [cell envelope]. PC phospholipase B (1-18:1, 2-16:1), cell envelope (No1), encoded by A0A3F2Y7R2_DEKBR.
- H2O [cell envelope] + 1-acylglycerophosphocholine (18:1) [cell envelope] + 1.4065e-07 prot_A0A3F2Y7R2 [cytoplasm] → H+ [cell envelope] + sn-glycero-3-phosphocholine [cell envelope] + oleate [cell envelope]. LPC phospholipase B (18:1), cell envelope (No1), encoded by A0A3F2Y7R2_DEKBR.
- H2O [cell envelope] + phosphatidylcholine (1-16:0, 2-18:1) [cell envelope] + 1.4065e-07 prot_A0A3F2Y7R2 [cytoplasm] → H+ [cell envelope] + 1-acylglycerophosphocholine (16:0) [cell envelope] + oleate [cell envelope]. PC phospholipase B (1-16:0, 2-18:1), cell envelope (No1), encoded by A0A3F2Y7R2_DEKBR.
- H2O [cell envelope] + phosphatidylcholine (1-16:1, 2-18:1) [cell envelope] + 1.4065e-07 prot_A0A3F2Y7R2 [cytoplasm] → H+ [cell envelope] + 1-acylglycerophosphocholine (16:1) [cell envelope] + oleate [cell envelope]. PC phospholipase B (1-16:1, 2-18:1), cell envelope (No1), encoded by A0A3F2Y7R2_DEKBR.
- H2O [cell envelope] + phosphatidylcholine (1-18:0, 2-18:1) [cell envelope] + 1.4065e-07 prot_A0A3F2Y7R2 [cytoplasm] → H+ [cell envelope] + 1-acylglycerophosphocholine (18:0) [cell envelope] + oleate [cell envelope]. PC phospholipase B (1-18:0, 2-18:1), cell envelope (No1), encoded by A0A3F2Y7R2_DEKBR.
- H2O [cell envelope] + phosphatidylcholine (1-18:1, 2-18:1) [cell envelope] + 1.4065e-07 prot_A0A3F2Y7R2 [cytoplasm] → H+ [cell envelope] + 1-acylglycerophosphocholine (18:1) [cell envelope] + oleate [cell envelope]. PC phospholipase B (1-18:1, 2-18:1), cell envelope (No1), encoded by A0A3F2Y7R2_DEKBR.
- H2O [cell envelope] + phosphatidylethanolamine (1-16:0, 2-16:1) [cell envelope] + 1.4065e-07 prot_A0A3F2Y7R2 [cytoplasm] → H+ [cell envelope] + palmitoleate [cell envelope] + 1-acylglycerophosphoethanolamine (16:0) [cell envelope]. PE phospholipase B (1-16:0, 2-16:1), cell envelope (No1), encoded by A0A3F2Y7R2_DEKBR.
- H2O [cell envelope] + 1-acylglycerophosphoethanolamine (16:0) [cell envelope] + 1.4065e-07 prot_A0A3F2Y7R2 [cytoplasm] → H+ [cell envelope] + palmitate [cell envelope] + sn-glycero-3-phosphoethanolamine [cell envelope]. LPE phospholipase B (16:0), cell envelope (No1), encoded by A0A3F2Y7R2_DEKBR.
- H2O [cell envelope] + phosphatidylethanolamine (1-16:1, 2-16:1) [cell envelope] + 1.4065e-07 prot_A0A3F2Y7R2 [cytoplasm] → H+ [cell envelope] + palmitoleate [cell envelope] + 1-acylglycerophosphoethanolamine (16:1) [cell envelope]. PE phospholipase B (1-16:1, 2-16:1), cell envelope (No1), encoded by A0A3F2Y7R2_DEKBR.
- H2O [cell envelope] + 1-acylglycerophosphoethanolamine (16:1) [cell envelope] + 1.4065e-07 prot_A0A3F2Y7R2 [cytoplasm] → H+ [cell envelope] + palmitoleate [cell envelope] + sn-glycero-3-phosphoethanolamine [cell envelope]. LPE phospholipase B (16:1), cell envelope (No1), encoded by A0A3F2Y7R2_DEKBR.
- H2O [cell envelope] + phosphatidylethanolamine (1-18:0, 2-16:1) [cell envelope] + 1.4065e-07 prot_A0A3F2Y7R2 [cytoplasm] → H+ [cell envelope] + palmitoleate [cell envelope] + 1-acylglycerophosphoethanolamine (18:0) [cell envelope]. PE phospholipase B (1-18:0, 2-16:1), cell envelope (No1), encoded by A0A3F2Y7R2_DEKBR.
- H2O [cell envelope] + 1-acylglycerophosphoethanolamine (18:0) [cell envelope] + 1.4065e-07 prot_A0A3F2Y7R2 [cytoplasm] → H+ [cell envelope] + stearate [cell envelope] + sn-glycero-3-phosphoethanolamine [cell envelope]. LPE phospholipase B (18:0), cell envelope (No1), encoded by A0A3F2Y7R2_DEKBR.
- H2O [cell envelope] + phosphatidylethanolamine (1-18:1, 2-16:1) [cell envelope] + 1.4065e-07 prot_A0A3F2Y7R2 [cytoplasm] → H+ [cell envelope] + palmitoleate [cell envelope] + 1-acylglycerophosphoethanolamine (18:1) [cell envelope]. PE phospholipase B (1-18:1, 2-16:1), cell envelope (No1), encoded by A0A3F2Y7R2_DEKBR.
- H2O [cell envelope] + 1-acylglycerophosphoethanolamine (18:1) [cell envelope] + 1.4065e-07 prot_A0A3F2Y7R2 [cytoplasm] → H+ [cell envelope] + oleate [cell envelope] + sn-glycero-3-phosphoethanolamine [cell envelope]. LPE phospholipase B (18:1), cell envelope (No1), encoded by A0A3F2Y7R2_DEKBR.
- H2O [cell envelope] + phosphatidylethanolamine (1-16:0, 2-18:1) [cell envelope] + 1.4065e-07 prot_A0A3F2Y7R2 [cytoplasm] → H+ [cell envelope] + oleate [cell envelope] + 1-acylglycerophosphoethanolamine (16:0) [cell envelope]. PE phospholipase B (1-16:0, 2-18:1), cell envelope (No1), encoded by A0A3F2Y7R2_DEKBR.
- H2O [cell envelope] + phosphatidylethanolamine (1-16:1, 2-18:1) [cell envelope] + 1.4065e-07 prot_A0A3F2Y7R2 [cytoplasm] → H+ [cell envelope] + oleate [cell envelope] + 1-acylglycerophosphoethanolamine (16:1) [cell envelope]. PE phospholipase B (1-16:1, 2-18:1), cell envelope (No1), encoded by A0A3F2Y7R2_DEKBR.
- H2O [cell envelope] + phosphatidylethanolamine (1-18:0, 2-18:1) [cell envelope] + 1.4065e-07 prot_A0A3F2Y7R2 [cytoplasm] → H+ [cell envelope] + oleate [cell envelope] + 1-acylglycerophosphoethanolamine (18:0) [cell envelope]. PE phospholipase B (1-18:0, 2-18:1), cell envelope (No1), encoded by A0A3F2Y7R2_DEKBR.
- H2O [cell envelope] + phosphatidylethanolamine (1-18:1, 2-18:1) [cell envelope] + 1.4065e-07 prot_A0A3F2Y7R2 [cytoplasm] → H+ [cell envelope] + oleate [cell envelope] + 1-acylglycerophosphoethanolamine (18:1) [cell envelope]. PE phospholipase B (1-18:1, 2-18:1), cell envelope (No1), encoded by A0A3F2Y7R2_DEKBR.
- H2O [cell envelope] + phosphatidyl-L-serine (1-16:0, 2-16:1) [cell envelope] + 1.4065e-07 prot_A0A3F2Y7R2 [cytoplasm] → H+ [cell envelope] + palmitoleate [cell envelope] + 1-acylglycerophosphoserine (16:0) [cell envelope]. PS phospholipase B (1-16:0, 2-16:1), cell envelope (No1), encoded by A0A3F2Y7R2_DEKBR.
- H2O [cell envelope] + 1-acylglycerophosphoserine (16:0) [cell envelope] + 1.4065e-07 prot_A0A3F2Y7R2 [cytoplasm] → H+ [cell envelope] + palmitate [cell envelope] + sn-glycero-3-phosphoserine [cell envelope]. LPS phospholipase B (16:0), cell envelope (No1), encoded by A0A3F2Y7R2_DEKBR.
- H2O [cell envelope] + phosphatidyl-L-serine (1-16:1, 2-16:1) [cell envelope] + 1.4065e-07 prot_A0A3F2Y7R2 [cytoplasm] → H+ [cell envelope] + palmitoleate [cell envelope] + 1-acylglycerophosphoserine (16:1) [cell envelope]. PS phospholipase B (1-16:1, 2-16:1), cell envelope (No1), encoded by A0A3F2Y7R2_DEKBR.
- H2O [cell envelope] + 1-acylglycerophosphoserine (16:1) [cell envelope] + 1.4065e-07 prot_A0A3F2Y7R2 [cytoplasm] → H+ [cell envelope] + palmitoleate [cell envelope] + sn-glycero-3-phosphoserine [cell envelope]. LPS phospholipase B (16:1), cell envelope (No1), encoded by A0A3F2Y7R2_DEKBR.

Subsystem: Glycerophospholipid metabolism